Organism: Mesobacillus campisalis. Proteins placed by automatic annotation (unreviewed entries).

Member: N-acetylglucosaminyldiphosphoundecaprenol N-acetyl-beta-D-mannosaminyltransferase (EC 2.4.1.187). Genes: WQ57_07405 (A0A0M2SW41)
  UDP-N-acetyl-alpha-D-mannosamine + N-acetyl-alpha-D-glucosaminyl-di-trans,octa-cis-undecaprenyl diphosphate = N-acetyl-beta-D-mannosaminyl-(1->4)-N-acetyl-alpha-D-glucosaminyl di-trans,octa-cis-undecaprenyl diphosphate + UDP + H(+) [RHEA:16053]

Pathway: teichoic acid biosynthesis (cell wall biogenesis) in Mesobacillus campisalis.
